Organism: Physcomitrium patens
Source: MapMan bin assignment (PLAZA 5.0)

Genes assigned to this bin (2):
- LOC112287501 (inositol-pentakisphosphate 2-kinase)
- LOC112291797 (inositol-pentakisphosphate 2-kinase)

MapMan bin: Multi-process regulation > phosphatidylinositol and inositol phosphate system > biosynthesis > inositol phosphate kinase activities > inositol pentakisphosphate kinase (IPK1)
Identifier: 27.5.1.5.1
Parent bin: Multi-process regulation > phosphatidylinositol and inositol phosphate system > biosynthesis > inositol phosphate kinase activities
